# DNA damage response > DNA repair mechanisms > nucleotide excision repair (NER) > multifunctional TFIIh complex > XPD subunit

Organism: Cyanidioschyzon merolae
Source: MapMan bin assignment (Mercator4 X4, Ensembl Plants 39)

Genes assigned to this bin (2):
- CYME_CMP065C (DNA excision repair protein ERCC2/XPD)
- CYME_CMI151C (nucleotide excision repair protein XP-D)

Identifier: 14.5.3.3.1
Parent bin: DNA damage response > DNA repair mechanisms > nucleotide excision repair (NER) > multifunctional TFIIh complex
